Polypeptide chain elongation in Candidatus Endolissoclinum faulkneri L2

Class: Protein biosynthesis. Proteins placed by automatic annotation (unreviewed entries).

Other members. Genes: efp (A1OE_958, K7YRG2)
